Peptidoglycan recycling in Rhodovulum adriaticum

Class: Cell wall biogenesis. Proteins placed by automatic annotation (unreviewed entries).

Member: anhydro-N-acetylmuramic acid kinase (EC 2.7.1.170). Genes: anmK (EV656_103207, A0A4R2NVL6)
  1,6-anhydro-N-acetyl-beta-muramate + ATP + H2O = N-acetyl-D-muramate 6-phosphate + ADP + H(+) [RHEA:24952]
